One subsystem of AGORA2 Klebsiella michiganensis 10 5242, a genome-scale metabolic model of Klebsiella michiganensis 10 5242, version 2.01: 14 reactions and 11 genes.
Reactions are grouped by the subsystem they have in other AGORA2 strains.

1. Beta-Ureidopropionase (D-3-Amino-Isobutanoate Forming)
   3-Ureidoisobutyrate + H2O + 2 H+ -> D-3-Amino-isobutanoate + CO2 + Ammonium  (cytoplasm)
   Genes: Klebsiella_michiganensis_10_5242__.RAST.CDS.421

2. Cytosine Deaminase, EC 3.5.4.1
   cytosine + H2O + H+ -> Ammonium + uracil  (cytoplasm)
   Genes: Klebsiella_michiganensis_10_5242__.RAST.CDS.481 or Klebsiella_michiganensis_10_5242__.RAST.CDS.1733 or Klebsiella_michiganensis_10_5242__.RAST.CDS.3986

3. Pyrimidine-Nucleoside Phosphorylase (Uracil), EC 2.4.2.2, 2.4.2.3
   phosphate + Uridine <-> alpha-D-Ribose 1-phosphate + uracil  (cytoplasm)
   Genes: Klebsiella_michiganensis_10_5242__.RAST.CDS.4645

4. DUTP Diphosphatase, EC 3.6.1.-, 3.6.1.23, 3.6.1.9
   dUTP + H2O -> dUMP + H+ + Diphosphate  (cytoplasm)
   Genes: Klebsiella_michiganensis_10_5242__.RAST.CDS.4254

5. 5-Nucleotidase (dUMP), EC 3.1.3.5, 3.1.3.89
   dUMP + H2O -> Deoxyuridine + phosphate  (cytoplasm)
   Genes: Klebsiella_michiganensis_10_5242__.RAST.CDS.288 or Klebsiella_michiganensis_10_5242__.RAST.CDS.5014 or Klebsiella_michiganensis_10_5242__.RAST.CDS.3293

6. 5-Methylcytosine aminohydrolase, EC 3.5.4.1
   5-Methylcytosine + H2O + H+ -> Ammonium + Thymine  (cytoplasm)
   Genes: Klebsiella_michiganensis_10_5242__.RAST.CDS.1733 or Klebsiella_michiganensis_10_5242__.RAST.CDS.481 or Klebsiella_michiganensis_10_5242__.RAST.CDS.3986

7. Thymidine Phosphorylase, EC 2.4.2.2, 2.4.2.4
   phosphate + Thymidine <-> 2-Deoxy-D-ribose 1-phosphate + Thymine  (cytoplasm)
   Genes: Klebsiella_michiganensis_10_5242__.RAST.CDS.5143

8. 5-Nucleotidase (UMP), EC 3.1.3.5
   H2O + UMP -> phosphate + Uridine  (cytoplasm)
   Genes: Klebsiella_michiganensis_10_5242__.RAST.CDS.288

9. 5-Nucleotidase (dCMP), EC 3.1.3.5, 3.1.3.89
   dCMP + H2O -> Deoxycytidine + phosphate  (cytoplasm)
   Genes: Klebsiella_michiganensis_10_5242__.RAST.CDS.288

10. Deoxycytidine Deaminase, EC 3.5.4.5
   Deoxycytidine + H2O + H+ -> Deoxyuridine + Ammonium  (cytoplasm)
   Genes: Klebsiella_michiganensis_10_5242__.RAST.CDS.2682

11. 5-Nucleotidase (CMP), EC 3.1.3.5, 3.1.3.91
   CMP + H2O -> Cytidine + phosphate  (cytoplasm)
   Genes: Klebsiella_michiganensis_10_5242__.RAST.CDS.288

12. Cytidine Deaminase, EC 3.5.4.5
   Cytidine + H2O + H+ -> Ammonium + Uridine  (cytoplasm)
   Genes: Klebsiella_michiganensis_10_5242__.RAST.CDS.2682

13. 5-Nucleotidase (dTMP), EC 3.1.3.35, 3.1.3.5, 3.1.3.89
   dTMP + H2O -> phosphate + Thymidine  (cytoplasm)
   Genes: Klebsiella_michiganensis_10_5242__.RAST.CDS.288

14. B-Ureidopropionase, EC 3.5.1.6
   N-carbamoyl-beta-alaninate + H2O + 2 H+ -> beta-alanine + CO2 + Ammonium  (cytoplasm)
   Genes: Klebsiella_michiganensis_10_5242__.RAST.CDS.421

Genes: Klebsiella_michiganensis_10_5242__.RAST.CDS.421, Klebsiella_michiganensis_10_5242__.RAST.CDS.481, Klebsiella_michiganensis_10_5242__.RAST.CDS.1733, Klebsiella_michiganensis_10_5242__.RAST.CDS.3986, Klebsiella_michiganensis_10_5242__.RAST.CDS.2682, Klebsiella_michiganensis_10_5242__.RAST.CDS.4254, Klebsiella_michiganensis_10_5242__.RAST.CDS.288, Klebsiella_michiganensis_10_5242__.RAST.CDS.5014, Klebsiella_michiganensis_10_5242__.RAST.CDS.3293, Klebsiella_michiganensis_10_5242__.RAST.CDS.4645, Klebsiella_michiganensis_10_5242__.RAST.CDS.5143

Subsystem: Pyrimidine catabolism